L-leucine biosynthesis in Polyporus arcularius HHB13444

Class: Amino-acid biosynthesis. Proteins placed by automatic annotation (unreviewed entries).

Sub-pathway: L-leucine from 3-methyl-2-oxobutanoate
Step 2 of 4: 3-isopropylmalate dehydratase (EC 4.2.1.33). Genes: K466DRAFT_492774 (A0A5C3P9Q7), K466DRAFT_600315 (A0A5C3P9W0)
  (2R,3S)-3-isopropylmalate = (2S)-2-isopropylmalate [RHEA:32287]
Step 3 of 4: 3-isopropylmalate dehydrogenase (EC 1.1.1.85). Genes: K466DRAFT_52023 (A0A5C3PKT4)
  (2R,3S)-3-isopropylmalate + NAD(+) = 4-methyl-2-oxopentanoate + CO2 + NADH [RHEA:32271]
